Urate degradation in Streptomyces buecherae

Class: Purine metabolism. Proteins placed by automatic annotation (unreviewed entries).

Sub-pathway: (S)-allantoin from urate
Step 1 of 3: factor independent urate hydroxylase (EC 1.7.3.3). Genes: pucL (HUT08_29520, A0A7H8NKN1)
  urate + O2 + H2O = 5-hydroxyisourate + H2O2 [RHEA:21368]
